A KEGG organism pathway
Organism: Streptomyces akebiae (Prokaryotes > Bacteria > Actinomycetota > Streptomyces)
Genes are placed on KEGG's reference pathway by orthology. The organism may not use every step.

Genes
  secY (K1J60_17160): preprotein translocase subunit SecY [K03076]
  secE (K1J60_17460): preprotein translocase subunit SecE [K03073]
  secG (K1J60_34150): preprotein translocase subunit SecG [K03075]
  secD (K1J60_36850): protein translocase subunit SecD [K03072]
  secF (K1J60_36855): protein translocase subunit SecF [K03074]
  yajC (K1J60_36845): preprotein translocase subunit YajC [K03210]
  yidC (K1J60_21935): membrane protein insertase YidC [K03217]
  K1J60_27580: YidC/Oxa1 family membrane protein insertase [K03217]
  secA (K1J60_26850): preprotein translocase subunit SecA [K03070; EC 7.4.2.8]
  ffh (K1J60_12755): signal recognition particle protein [K03106; EC 3.6.5.4]
  ffs (K1J60_22865): signal recognition particle sRNA small type [K01983]
  ftsY (K1J60_12785): signal recognition particle-docking protein FtsY [K03110]
  K1J60_33015: ArsA family ATPase [K01551; EC 7.3.2.7, 7.3.-.-]
  tatA (K1J60_36135): Sec-independent protein translocase subunit TatA [K03116]
  K1J60_15080: Sec-independent protein translocase subunit TatB [K03117]
  tatC (K1J60_36140): twin-arginine translocase subunit TatC [K03118]
  lepB (K1J60_12695): signal peptidase I [K03100; EC 3.4.21.89]
  lepB (K1J60_12700): signal peptidase I [K03100; EC 3.4.21.89]
  lepB (K1J60_12705): signal peptidase I [K03100; EC 3.4.21.89]
  lepB (K1J60_12710): signal peptidase I [K03100; EC 3.4.21.89]
  lspA (K1J60_33310): signal peptidase II [K03101; EC 3.4.23.36]

The pathway described above: Protein export - Streptomyces akebiae
KEGG pathway sakb03060
Class: Genetic Information Processing > Folding, sorting and degradation
